A KEGG organism pathway
Organism: Sandaracinobacteroides saxicola (Prokaryotes > Bacteria > Alphaproteobacteria > Sandaracinobacteroides)
Genes are placed on KEGG's reference pathway by orthology. The organism may not use every step.

Reactions
di-trans,poly-cis-Undecaprenyl diphosphate => di-trans,poly-cis-Undecaprenyl phosphate. di-trans,poly-cis-Undecaprenyl diphosphate + H2O <=> di-trans,poly-cis-Undecaprenyl phosphate + Orthophosphate (R05627, EC 3.6.1.27). Catalysed by undecaprenyl-diphosphatase: H3309_12885.
UDP-N-acetyl-D-glucosamine + di-trans,poly-cis-Undecaprenyl phosphate => N-Acetyl-alpha-D-glucosaminyl-diphospho-ditrans,octacis-undecaprenol. UDP-N-acetyl-D-glucosamine + di-trans,poly-cis-Undecaprenyl phosphate <=> N-Acetyl-alpha-D-glucosaminyl-diphospho-ditrans,octacis-undecaprenol + UMP (R12859, EC 2.7.8.33). Catalysed by UDP-GlcNAc:undecaprenyl-phosphate/decaprenyl-phosphate GlcNAc-1-phosphate transferase: H3309_05710.

The pathway described above: Teichoic acid biosynthesis - Sandaracinobacteroides saxicola
KEGG pathway sand00552
Class: Metabolism > Glycan biosynthesis and metabolism
